Organism: Aquilegia coerulea
Source: PlantRegMap
Method: promoter scan with the factor's binding motif, no further support

Genes with the motif in their promoter (1177):
Aqcoe0009s0022 Aqcoe0016s0007 Aqcoe0017s0005 Aqcoe0024s0005 Aqcoe0035s0001 Aqcoe0189s0002 Aqcoe0216s0001 Aqcoe0313s0001 Aqcoe0905s0001 Aqcoe1180s0001 Aqcoe1303s0001 Aqcoe1729s0001 Aqcoe1G001000 Aqcoe1G001400 Aqcoe1G002500 Aqcoe1G006100 Aqcoe1G006200 Aqcoe1G007300 Aqcoe1G007900 Aqcoe1G014600 Aqcoe1G020900 Aqcoe1G021300 Aqcoe1G024000 Aqcoe1G025900 Aqcoe1G026900
Aqcoe1G027000 Aqcoe1G028200 Aqcoe1G033300 Aqcoe1G035200 Aqcoe1G037100 Aqcoe1G039500 Aqcoe1G040300 Aqcoe1G041900 Aqcoe1G046000 Aqcoe1G047700 Aqcoe1G048300 Aqcoe1G048600 Aqcoe1G050100 Aqcoe1G054400 Aqcoe1G058100 Aqcoe1G058600 Aqcoe1G061400 Aqcoe1G068300 Aqcoe1G071800 Aqcoe1G074900 Aqcoe1G077700 Aqcoe1G082700 Aqcoe1G083400 Aqcoe1G085000 Aqcoe1G090700
Aqcoe1G092400 Aqcoe1G093100 Aqcoe1G093800 Aqcoe1G096500 Aqcoe1G097000 Aqcoe1G098900 Aqcoe1G099000 Aqcoe1G104300 Aqcoe1G108300 Aqcoe1G109000 Aqcoe1G111400 Aqcoe1G111600 Aqcoe1G117300 Aqcoe1G118300 Aqcoe1G128700 Aqcoe1G128800 Aqcoe1G130000 Aqcoe1G130800 Aqcoe1G136600 Aqcoe1G138300 Aqcoe1G138400 Aqcoe1G142100 Aqcoe1G142600 Aqcoe1G144100 Aqcoe1G146700
Aqcoe1G148600 Aqcoe1G154900 Aqcoe1G157300 Aqcoe1G158600 Aqcoe1G161000 Aqcoe1G161100 Aqcoe1G162900 Aqcoe1G164100 Aqcoe1G166200 Aqcoe1G167200 Aqcoe1G170100 Aqcoe1G178100 Aqcoe1G180500 Aqcoe1G183700 Aqcoe1G183800 Aqcoe1G184500 Aqcoe1G187400 Aqcoe1G197700 Aqcoe1G198400 Aqcoe1G198600 Aqcoe1G200900 Aqcoe1G205000 Aqcoe1G209700 Aqcoe1G212400 Aqcoe1G215400
Aqcoe1G216000 Aqcoe1G220300 Aqcoe1G220900 Aqcoe1G226000 Aqcoe1G226700 Aqcoe1G232000 Aqcoe1G234200 Aqcoe1G234800 Aqcoe1G238700 Aqcoe1G240100 Aqcoe1G241100 Aqcoe1G243500 Aqcoe1G244900 Aqcoe1G245400 Aqcoe1G255800 Aqcoe1G259000 Aqcoe1G259700 Aqcoe1G263300 Aqcoe1G263600 Aqcoe1G264000 Aqcoe1G264400 Aqcoe1G264500 Aqcoe1G265200 Aqcoe1G265700 Aqcoe1G270000
Aqcoe1G274000 Aqcoe1G275000 Aqcoe1G276000 Aqcoe1G281500 Aqcoe1G284000 Aqcoe1G286000 Aqcoe1G289100 Aqcoe1G289300 Aqcoe1G292400 Aqcoe1G293300 Aqcoe1G294800 Aqcoe1G295100 Aqcoe1G295200 Aqcoe1G296000 Aqcoe1G296100 Aqcoe1G298800 Aqcoe1G299200 Aqcoe1G301600 Aqcoe1G302400 Aqcoe1G303500 Aqcoe1G304200 Aqcoe1G304300 Aqcoe1G305200 Aqcoe1G306700 Aqcoe1G310800
Aqcoe1G319900 Aqcoe1G324400 Aqcoe1G333700 Aqcoe1G336900 Aqcoe1G340000 Aqcoe1G345800 Aqcoe1G348100 Aqcoe1G350600 Aqcoe1G358500 Aqcoe1G358900 Aqcoe1G362600 Aqcoe1G364500 Aqcoe1G372900 Aqcoe1G379100 Aqcoe1G379900 Aqcoe1G381400 Aqcoe1G388200 Aqcoe1G388400 Aqcoe1G390700 Aqcoe1G390800 Aqcoe1G390900 Aqcoe1G395800 Aqcoe1G401400 Aqcoe1G405500 Aqcoe1G407100
Aqcoe1G407300 Aqcoe1G407700 Aqcoe1G410400 Aqcoe1G412000 Aqcoe1G413400 Aqcoe1G424000 Aqcoe1G425200 Aqcoe1G426400 Aqcoe1G428000 Aqcoe1G431700 Aqcoe1G432900 Aqcoe1G433700 Aqcoe1G435700 Aqcoe1G436500 Aqcoe1G439800 Aqcoe1G441300 Aqcoe1G449500 Aqcoe1G452600 Aqcoe1G453900 Aqcoe1G456300 Aqcoe1G458100 Aqcoe1G458900 Aqcoe1G464900 Aqcoe1G466700 Aqcoe1G477800
Aqcoe1G484300 Aqcoe1G484400 Aqcoe1G487000 Aqcoe1G490400 Aqcoe1G491000 Aqcoe1G491100 Aqcoe1G491200 Aqcoe1G494900 Aqcoe1G497700 Aqcoe1G500200 Aqcoe1G500500 Aqcoe1G501100 Aqcoe1G501200 Aqcoe2G000200 Aqcoe2G000300 Aqcoe2G002300 Aqcoe2G016500 Aqcoe2G018300 Aqcoe2G021000 Aqcoe2G026100 Aqcoe2G030100 Aqcoe2G040400 Aqcoe2G041400 Aqcoe2G048800 Aqcoe2G051000
Aqcoe2G054200 Aqcoe2G054300 Aqcoe2G055000 Aqcoe2G055800 Aqcoe2G057100 Aqcoe2G060800 Aqcoe2G065500 Aqcoe2G070900 Aqcoe2G071300 Aqcoe2G075100 Aqcoe2G075200 Aqcoe2G075400 Aqcoe2G078300 Aqcoe2G078400 Aqcoe2G079200 Aqcoe2G081900 Aqcoe2G082300 Aqcoe2G084900 Aqcoe2G089000 Aqcoe2G094100 Aqcoe2G096200 Aqcoe2G097400 Aqcoe2G098000 Aqcoe2G098400 Aqcoe2G099700
Aqcoe2G100800 Aqcoe2G101900 Aqcoe2G105400 Aqcoe2G105600 Aqcoe2G108200 Aqcoe2G111900 Aqcoe2G116900 Aqcoe2G123000 Aqcoe2G123200 Aqcoe2G123600 Aqcoe2G123700 Aqcoe2G134100 Aqcoe2G137200 Aqcoe2G143100 Aqcoe2G143500 Aqcoe2G144200 Aqcoe2G147300 Aqcoe2G152000 Aqcoe2G152200 Aqcoe2G153500 Aqcoe2G155700 Aqcoe2G156900 Aqcoe2G157100 Aqcoe2G158600 Aqcoe2G162400
Aqcoe2G163500 Aqcoe2G169000 Aqcoe2G171000 Aqcoe2G171300 Aqcoe2G174100 Aqcoe2G176300 Aqcoe2G178000 Aqcoe2G180000 Aqcoe2G181300 Aqcoe2G181800 Aqcoe2G183100 Aqcoe2G183200 Aqcoe2G184700 Aqcoe2G185200 Aqcoe2G185600 Aqcoe2G191200 Aqcoe2G202500 Aqcoe2G205400 Aqcoe2G217000 Aqcoe2G224400 Aqcoe2G224500 Aqcoe2G225300 Aqcoe2G226100 Aqcoe2G229600 Aqcoe2G230700
Aqcoe2G233200 Aqcoe2G234200 Aqcoe2G234500 Aqcoe2G240700 Aqcoe2G250400 Aqcoe2G255300 Aqcoe2G257000 Aqcoe2G259100 Aqcoe2G261000 Aqcoe2G263700 Aqcoe2G265400 Aqcoe2G265700 Aqcoe2G265900 Aqcoe2G280900 Aqcoe2G284000 Aqcoe2G284400 Aqcoe2G291500 Aqcoe2G292000 Aqcoe2G292100 Aqcoe2G297000 Aqcoe2G301500 Aqcoe2G304100 Aqcoe2G305200 Aqcoe2G309600 Aqcoe2G309700
Aqcoe2G311500 Aqcoe2G313100 Aqcoe2G317100 Aqcoe2G317600 Aqcoe2G317800 Aqcoe2G319600 Aqcoe2G323700 Aqcoe2G323800 Aqcoe2G325200 Aqcoe2G327000 Aqcoe2G327100 Aqcoe2G332200 Aqcoe2G332300 Aqcoe2G332400 Aqcoe2G336900 Aqcoe2G338900 Aqcoe2G340900 Aqcoe2G347500 Aqcoe2G347700 Aqcoe2G349300 Aqcoe2G350200 Aqcoe2G353900 Aqcoe2G358600 Aqcoe2G360700 Aqcoe2G362300
Aqcoe2G365100 Aqcoe2G366300 Aqcoe2G366900 Aqcoe2G367800 Aqcoe2G368700 Aqcoe2G370600 Aqcoe2G374200 Aqcoe2G375000 Aqcoe2G376000 Aqcoe2G376600 Aqcoe2G380500 Aqcoe2G381000 Aqcoe2G385000 Aqcoe2G389800 Aqcoe2G395500 Aqcoe2G396800 Aqcoe2G397900 Aqcoe2G403400 Aqcoe2G405100 Aqcoe2G405900 Aqcoe2G406000 Aqcoe2G407000 Aqcoe2G410700 Aqcoe2G414900 Aqcoe2G417000
Aqcoe2G421000 Aqcoe2G421400 Aqcoe2G436200 Aqcoe2G436600 Aqcoe2G437800 Aqcoe3G000700 Aqcoe3G003800 Aqcoe3G003900 Aqcoe3G005900 Aqcoe3G008300 Aqcoe3G009900 Aqcoe3G011900 Aqcoe3G012000 Aqcoe3G014400 Aqcoe3G014900 Aqcoe3G017700 Aqcoe3G017800 Aqcoe3G017900 Aqcoe3G022000 Aqcoe3G022100 Aqcoe3G024400 Aqcoe3G025700 Aqcoe3G027200 Aqcoe3G027500 Aqcoe3G034500
Aqcoe3G039900 Aqcoe3G043200 Aqcoe3G047100 Aqcoe3G048900 Aqcoe3G049600 Aqcoe3G052400 Aqcoe3G052900 Aqcoe3G055900 Aqcoe3G057900 Aqcoe3G058300 Aqcoe3G058400 Aqcoe3G060200 Aqcoe3G063900 Aqcoe3G065300 Aqcoe3G067500 Aqcoe3G071100 Aqcoe3G078900 Aqcoe3G085000 Aqcoe3G085300 Aqcoe3G098900 Aqcoe3G099000 Aqcoe3G101600 Aqcoe3G103800 Aqcoe3G105200 Aqcoe3G108300
Aqcoe3G110000 Aqcoe3G110100 Aqcoe3G116000 Aqcoe3G127400 Aqcoe3G130000 Aqcoe3G136100 Aqcoe3G141100 Aqcoe3G145900 Aqcoe3G146800 Aqcoe3G154500 Aqcoe3G156500 Aqcoe3G158400 Aqcoe3G160300 Aqcoe3G160400 Aqcoe3G163100 Aqcoe3G164800 Aqcoe3G165900 Aqcoe3G167400 Aqcoe3G172700 Aqcoe3G173000 Aqcoe3G177800 Aqcoe3G178700 Aqcoe3G181600 Aqcoe3G187200 Aqcoe3G187400
Aqcoe3G188200 Aqcoe3G190500 Aqcoe3G190800 Aqcoe3G191900 Aqcoe3G193900 Aqcoe3G194700 Aqcoe3G199700 Aqcoe3G199800 Aqcoe3G200400 Aqcoe3G204000 Aqcoe3G208900 Aqcoe3G215200 Aqcoe3G230000 Aqcoe3G230400 Aqcoe3G232100 Aqcoe3G235600 Aqcoe3G237900 Aqcoe3G245500 Aqcoe3G248600 Aqcoe3G252900 Aqcoe3G253000 Aqcoe3G255800 Aqcoe3G256600 Aqcoe3G257000 Aqcoe3G257700
Aqcoe3G262100 Aqcoe3G262200 Aqcoe3G262300 Aqcoe3G263300 Aqcoe3G263800 Aqcoe3G264000 Aqcoe3G264500 Aqcoe3G265000 Aqcoe3G265100 Aqcoe3G270600 Aqcoe3G274000 Aqcoe3G280300 Aqcoe3G281000 Aqcoe3G285100 Aqcoe3G285200 Aqcoe3G289100 Aqcoe3G293400 Aqcoe3G294000 Aqcoe3G296900 Aqcoe3G297100 Aqcoe3G297700 Aqcoe3G298600 Aqcoe3G300900 Aqcoe3G302600 Aqcoe3G303100
Aqcoe3G312300 Aqcoe3G314300 Aqcoe3G315800 Aqcoe3G318900 Aqcoe3G319000 Aqcoe3G320300 Aqcoe3G321100 Aqcoe3G322200 Aqcoe3G328000 Aqcoe3G329500 Aqcoe3G332700 Aqcoe3G333100 Aqcoe3G333800 Aqcoe3G335300 Aqcoe3G339000 Aqcoe3G339100 Aqcoe3G347100 Aqcoe3G348100 Aqcoe3G348600 Aqcoe3G350700 Aqcoe3G353900 Aqcoe3G354000 Aqcoe3G357800 Aqcoe3G360400 Aqcoe3G362700
Aqcoe3G364300 Aqcoe3G371400 Aqcoe3G373000 Aqcoe3G373600 Aqcoe3G378900 Aqcoe3G382200 Aqcoe3G382300 Aqcoe3G382400 Aqcoe3G383800 Aqcoe3G388000 Aqcoe3G388300 Aqcoe3G391200 Aqcoe3G395800 Aqcoe3G401200 Aqcoe3G403000 Aqcoe3G404000 Aqcoe3G404100 Aqcoe3G405100 Aqcoe3G409600 Aqcoe3G410500 Aqcoe3G411700 Aqcoe3G422400 Aqcoe3G422800 Aqcoe3G422900 Aqcoe3G425800
Aqcoe3G426500 Aqcoe3G432100 Aqcoe3G435500 Aqcoe3G436200 Aqcoe3G437200 Aqcoe3G438200 Aqcoe3G440000 Aqcoe3G442200 Aqcoe3G442700 Aqcoe3G443200 Aqcoe3G443800 Aqcoe3G443900 Aqcoe3G444700 Aqcoe3G444800 Aqcoe4G000100 Aqcoe4G000400 Aqcoe4G004900 Aqcoe4G012100 Aqcoe4G015300 Aqcoe4G020000 Aqcoe4G024700 Aqcoe4G028100 Aqcoe4G033600 Aqcoe4G036700 Aqcoe4G044200
Aqcoe4G048300 Aqcoe4G053700 Aqcoe4G054300 Aqcoe4G061600 Aqcoe4G061700 Aqcoe4G062300 Aqcoe4G062600 Aqcoe4G068400 Aqcoe4G078600 Aqcoe4G078700 Aqcoe4G090400 Aqcoe4G091300 Aqcoe4G112300 Aqcoe4G114400 Aqcoe4G115900 Aqcoe4G116500 Aqcoe4G116900 Aqcoe4G121300 Aqcoe4G121900 Aqcoe4G125200 Aqcoe4G138100 Aqcoe4G139700 Aqcoe4G143400 Aqcoe4G149100 Aqcoe4G150400
Aqcoe4G154600 Aqcoe4G155800 Aqcoe4G160600 Aqcoe4G162700 Aqcoe4G171600 Aqcoe4G175000 Aqcoe4G175300 Aqcoe4G175800 Aqcoe4G175900 Aqcoe4G178400 Aqcoe4G183800 Aqcoe4G184100 Aqcoe4G190100 Aqcoe4G193000 Aqcoe4G197500 Aqcoe4G201000 Aqcoe4G208300 Aqcoe4G215900 Aqcoe4G218000 Aqcoe4G219600 Aqcoe4G231600 Aqcoe4G241900 Aqcoe4G244500 Aqcoe4G246100 Aqcoe4G246300
Aqcoe4G247200 Aqcoe4G250500 Aqcoe4G252200 Aqcoe4G256400 Aqcoe4G257900 Aqcoe4G258500 Aqcoe4G260300 Aqcoe4G262500 Aqcoe4G271300 Aqcoe4G277500 Aqcoe4G277800 Aqcoe4G281700 Aqcoe4G285800 Aqcoe4G289100 Aqcoe4G289200 Aqcoe4G299900 Aqcoe4G305600 Aqcoe4G305700 Aqcoe4G308400 Aqcoe4G311000 Aqcoe4G312300 Aqcoe4G314100 Aqcoe5G002000 Aqcoe5G003200 Aqcoe5G006600
Aqcoe5G011200 Aqcoe5G013700 Aqcoe5G016500 Aqcoe5G019400 Aqcoe5G019900 Aqcoe5G020500 Aqcoe5G025900 Aqcoe5G029400 Aqcoe5G036100 Aqcoe5G037800 Aqcoe5G038700 Aqcoe5G040100 Aqcoe5G041200 Aqcoe5G041400 Aqcoe5G041500 Aqcoe5G041600 Aqcoe5G044800 Aqcoe5G047600 Aqcoe5G049400 Aqcoe5G050900 Aqcoe5G056100 Aqcoe5G058300 Aqcoe5G059000 Aqcoe5G059400 Aqcoe5G061400
Aqcoe5G063200 Aqcoe5G073900 Aqcoe5G075800 Aqcoe5G077000 Aqcoe5G077500 Aqcoe5G078000 Aqcoe5G078100 Aqcoe5G078500 Aqcoe5G078600 Aqcoe5G079300 Aqcoe5G081700 Aqcoe5G085700 Aqcoe5G089800 Aqcoe5G091600 Aqcoe5G095000 Aqcoe5G097300 Aqcoe5G098700 Aqcoe5G100000 Aqcoe5G103400 Aqcoe5G103500 Aqcoe5G105700 Aqcoe5G105900 Aqcoe5G109900 Aqcoe5G110000 Aqcoe5G111400
Aqcoe5G118600 Aqcoe5G118700 Aqcoe5G125400 Aqcoe5G131900 Aqcoe5G134400 Aqcoe5G137100 Aqcoe5G144600 Aqcoe5G144700 Aqcoe5G148000 Aqcoe5G151200 Aqcoe5G151900 Aqcoe5G152200 Aqcoe5G155500 Aqcoe5G161200 Aqcoe5G169200 Aqcoe5G169700 Aqcoe5G172100 Aqcoe5G174400 Aqcoe5G175800 Aqcoe5G177100 Aqcoe5G180000 Aqcoe5G180400 Aqcoe5G181900 Aqcoe5G185200 Aqcoe5G185700
Aqcoe5G185800 Aqcoe5G190100 Aqcoe5G193300 Aqcoe5G200800 Aqcoe5G204400 Aqcoe5G206900 Aqcoe5G207700 Aqcoe5G208800 Aqcoe5G209100 Aqcoe5G209200 Aqcoe5G216500 Aqcoe5G217000 Aqcoe5G231600 Aqcoe5G232800 Aqcoe5G253700 Aqcoe5G254700 Aqcoe5G255700 Aqcoe5G257100 Aqcoe5G258400 Aqcoe5G261400 Aqcoe5G261700 Aqcoe5G263000 Aqcoe5G264200 Aqcoe5G264900 Aqcoe5G265000
Aqcoe5G268700 Aqcoe5G270500 Aqcoe5G272300 Aqcoe5G274300 Aqcoe5G276400 Aqcoe5G278700 Aqcoe5G278800 Aqcoe5G283900 Aqcoe5G284000 Aqcoe5G286000 Aqcoe5G286300 Aqcoe5G289400 Aqcoe5G293000 Aqcoe5G296100 Aqcoe5G296700 Aqcoe5G305100 Aqcoe5G311700 Aqcoe5G311800 Aqcoe5G314200 Aqcoe5G314600 Aqcoe5G318300 Aqcoe5G318500 Aqcoe5G324600 Aqcoe5G325300 Aqcoe5G328900
Aqcoe5G336600 Aqcoe5G338300 Aqcoe5G338800 Aqcoe5G339100 Aqcoe5G342500 Aqcoe5G348500 Aqcoe5G348800 Aqcoe5G351800 Aqcoe5G355600 Aqcoe5G359800 Aqcoe5G361100 Aqcoe5G364400 Aqcoe5G364800 Aqcoe5G370500 Aqcoe5G370600 Aqcoe5G370700 Aqcoe5G373600 Aqcoe5G374000 Aqcoe5G375500 Aqcoe5G377400 Aqcoe5G384200 Aqcoe5G386200 Aqcoe5G389500 Aqcoe5G397300 Aqcoe5G399800
Aqcoe5G400100 Aqcoe5G403000 Aqcoe5G407900 Aqcoe5G409800 Aqcoe5G410400 Aqcoe5G412800 Aqcoe5G417200 Aqcoe5G419100 Aqcoe5G421900 Aqcoe5G425500 Aqcoe5G425600 Aqcoe5G426900 Aqcoe5G430800 Aqcoe5G434000 Aqcoe5G441800 Aqcoe5G442900 Aqcoe5G443300 Aqcoe5G444300 Aqcoe5G446800 Aqcoe5G448500 Aqcoe5G450100 Aqcoe5G450200 Aqcoe5G451100 Aqcoe5G453800 Aqcoe5G454900
Aqcoe5G457000 Aqcoe5G459500 Aqcoe5G463200 Aqcoe5G464400 Aqcoe5G470900 Aqcoe5G471000 Aqcoe5G471800 Aqcoe5G472700 Aqcoe5G472800 Aqcoe5G472900 Aqcoe5G478200 Aqcoe6G001300 Aqcoe6G003800 Aqcoe6G004000 Aqcoe6G004200 Aqcoe6G007700 Aqcoe6G017400 Aqcoe6G017800 Aqcoe6G017900 Aqcoe6G018900 Aqcoe6G020200 Aqcoe6G020400 Aqcoe6G021100 Aqcoe6G021200 Aqcoe6G024700
Aqcoe6G025600 Aqcoe6G029700 Aqcoe6G030600 Aqcoe6G030900 Aqcoe6G031500 Aqcoe6G035100 Aqcoe6G036200 Aqcoe6G036300 Aqcoe6G036500 Aqcoe6G038200 Aqcoe6G043500 Aqcoe6G043600 Aqcoe6G043700 Aqcoe6G043900 Aqcoe6G045300 Aqcoe6G047700 Aqcoe6G050200 Aqcoe6G051300 Aqcoe6G054900 Aqcoe6G055000 Aqcoe6G061100 Aqcoe6G062900 Aqcoe6G066800 Aqcoe6G067500 Aqcoe6G074600
Aqcoe6G079000 Aqcoe6G081900 Aqcoe6G082000 Aqcoe6G085900 Aqcoe6G086500 Aqcoe6G086600 Aqcoe6G087300 Aqcoe6G091800 Aqcoe6G092800 Aqcoe6G092900 Aqcoe6G093600 Aqcoe6G094600 Aqcoe6G096400 Aqcoe6G098200 Aqcoe6G099600 Aqcoe6G101800 Aqcoe6G102700 Aqcoe6G104100 Aqcoe6G105800 Aqcoe6G110800 Aqcoe6G115000 Aqcoe6G116300 Aqcoe6G117300 Aqcoe6G123800 Aqcoe6G124300
Aqcoe6G124400 Aqcoe6G126800 Aqcoe6G128700 Aqcoe6G130700 Aqcoe6G131800 Aqcoe6G134700 Aqcoe6G138200 Aqcoe6G138300 Aqcoe6G139800 Aqcoe6G139900 Aqcoe6G140300 Aqcoe6G144700 Aqcoe6G147100 Aqcoe6G147500 Aqcoe6G148000 Aqcoe6G149300 Aqcoe6G150800 Aqcoe6G150900 Aqcoe6G152300 Aqcoe6G157400 Aqcoe6G161000 Aqcoe6G163700 Aqcoe6G164100 Aqcoe6G164500 Aqcoe6G166300
Aqcoe6G166800 Aqcoe6G178900 Aqcoe6G180500 Aqcoe6G180800 Aqcoe6G180900 Aqcoe6G181200 Aqcoe6G182600 Aqcoe6G183900 Aqcoe6G184100 Aqcoe6G189200 Aqcoe6G190800 Aqcoe6G190900 Aqcoe6G194800 Aqcoe6G196200 Aqcoe6G200300 Aqcoe6G200600 Aqcoe6G206900 Aqcoe6G207700 Aqcoe6G209000 Aqcoe6G211900 Aqcoe6G213200 Aqcoe6G214600 Aqcoe6G221600 Aqcoe6G227600 Aqcoe6G230400
Aqcoe6G230900 Aqcoe6G231000 Aqcoe6G245600 Aqcoe6G246000 Aqcoe6G246200 Aqcoe6G247300 Aqcoe6G250500 Aqcoe6G251300 Aqcoe6G255000 Aqcoe6G255800 Aqcoe6G258400 Aqcoe6G259900 Aqcoe6G261200 Aqcoe6G265200 Aqcoe6G272800 Aqcoe6G277400 Aqcoe6G277500 Aqcoe6G282700 Aqcoe6G283500 Aqcoe6G284700 Aqcoe6G286600 Aqcoe6G287100 Aqcoe6G287900 Aqcoe6G290900 Aqcoe6G291800
Aqcoe6G294400 Aqcoe6G294600 Aqcoe6G295200 Aqcoe6G296600 Aqcoe6G297600 Aqcoe6G297700 Aqcoe6G297900 Aqcoe6G298600 Aqcoe6G301600 Aqcoe6G302700 Aqcoe6G303500 Aqcoe6G303600 Aqcoe6G304000 Aqcoe6G305500 Aqcoe6G305600 Aqcoe6G308800 Aqcoe6G312200 Aqcoe6G313400 Aqcoe6G316800 Aqcoe6G316900 Aqcoe6G317900 Aqcoe6G318700 Aqcoe6G323200 Aqcoe6G326400 Aqcoe6G328900
Aqcoe7G001700 Aqcoe7G002900 Aqcoe7G003000 Aqcoe7G003200 Aqcoe7G003400 Aqcoe7G003500 Aqcoe7G008100 Aqcoe7G008300 Aqcoe7G009800 Aqcoe7G014800 Aqcoe7G015600 Aqcoe7G016600 Aqcoe7G021800 Aqcoe7G023300 Aqcoe7G027900 Aqcoe7G029800 Aqcoe7G033400 Aqcoe7G034700 Aqcoe7G035300 Aqcoe7G037300 Aqcoe7G043800 Aqcoe7G046100 Aqcoe7G047300 Aqcoe7G048100 Aqcoe7G050400
Aqcoe7G053500 Aqcoe7G055400 Aqcoe7G056400 Aqcoe7G057000 Aqcoe7G061000 Aqcoe7G068300 Aqcoe7G073000 Aqcoe7G073800 Aqcoe7G077500 Aqcoe7G078800 Aqcoe7G080100 Aqcoe7G082900 Aqcoe7G086200 Aqcoe7G087700 Aqcoe7G088900 Aqcoe7G090100 Aqcoe7G091900 Aqcoe7G095600 Aqcoe7G120200 Aqcoe7G122200 Aqcoe7G126900 Aqcoe7G129400 Aqcoe7G129500 Aqcoe7G135300 Aqcoe7G140200
Aqcoe7G140300 Aqcoe7G140800 Aqcoe7G145800 Aqcoe7G147400 Aqcoe7G149100 Aqcoe7G151900 Aqcoe7G152700 Aqcoe7G156600 Aqcoe7G157500 Aqcoe7G158900 Aqcoe7G159100 Aqcoe7G161900 Aqcoe7G162800 Aqcoe7G167200 Aqcoe7G168500 Aqcoe7G168900 Aqcoe7G169400 Aqcoe7G170600 Aqcoe7G173300 Aqcoe7G174900 Aqcoe7G176800 Aqcoe7G178800 Aqcoe7G187400 Aqcoe7G188800 Aqcoe7G191900
Aqcoe7G194400 Aqcoe7G197100 Aqcoe7G197300 Aqcoe7G197400 Aqcoe7G205200 Aqcoe7G206400 Aqcoe7G211900 Aqcoe7G213600 Aqcoe7G213700 Aqcoe7G214300 Aqcoe7G214700 Aqcoe7G215300 Aqcoe7G215700 Aqcoe7G216200 Aqcoe7G218800 Aqcoe7G220800 Aqcoe7G221100 Aqcoe7G227700 Aqcoe7G237200 Aqcoe7G240400 Aqcoe7G246300 Aqcoe7G249800 Aqcoe7G249900 Aqcoe7G254300 Aqcoe7G256200
Aqcoe7G259100 Aqcoe7G261600 Aqcoe7G264200 Aqcoe7G272300 Aqcoe7G273200 Aqcoe7G273300 Aqcoe7G274000 Aqcoe7G274100 Aqcoe7G274700 Aqcoe7G277800 Aqcoe7G278900 Aqcoe7G279100 Aqcoe7G280600 Aqcoe7G280900 Aqcoe7G283000 Aqcoe7G284200 Aqcoe7G284300 Aqcoe7G289700 Aqcoe7G291100 Aqcoe7G295300 Aqcoe7G296500 Aqcoe7G297600 Aqcoe7G298500 Aqcoe7G299800 Aqcoe7G304000
Aqcoe7G304800 Aqcoe7G305600 Aqcoe7G311800 Aqcoe7G314100 Aqcoe7G315600 Aqcoe7G320800 Aqcoe7G322800 Aqcoe7G332300 Aqcoe7G332400 Aqcoe7G333100 Aqcoe7G340600 Aqcoe7G341900 Aqcoe7G342200 Aqcoe7G346300 Aqcoe7G350300 Aqcoe7G360300 Aqcoe7G362500 Aqcoe7G366700 Aqcoe7G366900 Aqcoe7G368900 Aqcoe7G370500 Aqcoe7G370900 Aqcoe7G373200 Aqcoe7G375600 Aqcoe7G376700
Aqcoe7G380200 Aqcoe7G381800 Aqcoe7G382400 Aqcoe7G384900 Aqcoe7G387200 Aqcoe7G391900 Aqcoe7G398600 Aqcoe7G403500 Aqcoe7G412500 Aqcoe7G412600 Aqcoe7G417800 Aqcoe7G421300 Aqcoe7G422000 Aqcoe7G422100 Aqcoe7G422200 Aqcoe7G422900 Aqcoe7G424400 Aqcoe7G430100 Aqcoe7G432300 Aqcoe7G436900 Aqcoe7G440000 Aqcoe7G440400 Aqcoe7G440600 Aqcoe7G441600 Aqcoe7G441800
Aqcoe7G443000 Aqcoe7G443400

Regulon: Aqcoe6G286600 targets
